One subsystem of Gut microbiome atlas model msp_0111, a genome-scale metabolic model of Faecalimonas umbilicata (metagenomic species pangenome msp_0111): 7 reactions.
The model file names no subsystems; reactions are grouped by the subsystem or pathway that their identifiers have in BiGG, VMH, KEGG or MetaCyc, so a group may be only a fragment of its pathway.

- H2O + Acetyl-CoA + 3-Methyl-2-oxobutanoate → CoA + H+ + 2-Isopropylmalate in the cytosol. 3-Carboxy-3-hydroxy-4-methylpentanoate 3-methyl-2-oxobutanoate-lyase (EC 2.3.3.13, 4.1.3.12), no gene assigned.
- 2-Isopropylmalate ⇌ H2O + 2-Isopropylmaleate in the cytosol. 2-Isopropylmalate hydro-lyase (EC 4.2.1.33), no gene assigned.
- 3-Isopropylmalate ⇌ H2O + 2-Isopropylmaleate in the cytosol. 3-Isopropylmalate hydro-lyase (EC 4.2.1.33), no gene assigned.
- D-Citramalate ⇌ H2O + Citraconate in the cytosol. (R)-2-Methylmalate hydro-lyase (EC 4.2.1.35), no gene assigned.
- H2O + Citraconate ⇌ D-erythro-3-Methylmalate in the cytosol. rxn02751, no gene assigned.
- 2,3-Dihydroxy-3-methylvalerate → H2O + 3MOP in the cytosol. (R)-2,3-Dihydroxy-3-methylpentanoate hydro-lyase (EC 4.2.1.9), no gene assigned.
- Pyruvate + H+ + 2-Oxobutyrate → CO2 + 2-Aceto-2-hydroxybutanoate in the cytosol. 2-aceto-2-hydroxybutanoate synthase (EC 4.1.3.18), no gene assigned.

Subsystem: Valine, leucine and isoleucine biosynthesis